One subsystem of AGORA2 Salmonella bongori serovar 44 z39 , a genome-scale metabolic model of Salmonella bongori serovar 44 z39 , version 2.01: 18 reactions and 22 genes.

- L-aspartate + ATP => 4-Phospho-L-aspartate + ADP in the cytosol. aspartate kinase, irreversible, encoded by Z005_RS02970 or Z005_RS15005 or Z005_RS11795.
- L-Aspartate 4-semialdehyde + NADP+ + phosphate <=> 4-Phospho-L-aspartate + H+ + NADPH in the cytosol. aspartate-semialdehyde dehydrogenase (EC 1.2.1.11), encoded by Z005_RS10370.
- Choline sulfate + H2O => Choline + H+ + sulfate in the cytosol. Choline sulfate sulfohydrolase (EC 3.1.6.6), encoded by Z005_RS03310 or Z005_RS11135.
- L-homoserine + NAD+ <=> L-Aspartate 4-semialdehyde + H+ + NADH in the cytosol. homoserine dehydrogenase (NADH) (EC 1.1.1.3), encoded by Z005_RS15005 or Z005_RS02970.
- L-homoserine + NADP+ <=> L-Aspartate 4-semialdehyde + H+ + NADPH in the cytosol. homoserine dehydrogenase (NADPH) (EC 1.1.1.3), encoded by Z005_RS15005 or Z005_RS02970.
- ATP + L-homoserine => ADP + H+ + O-phosphonato-L-homoserine(2-) in the cytosol. homoserine kinase (EC 2.7.1.39), encoded by Z005_RS02975.
- H2O + O-phosphonato-L-homoserine(2-) => phosphate + L-threonine in the cytosol. Threonine Synthase (EC 4.2.3.1), encoded by Z005_RS02980.
- L-threonine => Acetaldehyde + Glycine in the cytosol. Threonine aldolase, encoded by Z005_RS09020.
- Glycine + H+ + Lipoylprotein => S-Aminomethyldihydrolipoylprotein + CO2 in the cytosol. glycine-cleavage complex (EC 1.4.4.2), encoded by Z005_RS16310.
- S-Aminomethyldihydrolipoylprotein + 5,6,7,8-Tetrahydrofolate => Dihydrolipolprotein + 5,10-Methylenetetrahydrofolate + Ammonium in the cytosol. glycine cleavage complex (EC 2.1.2.10), encoded by Z005_RS16305 and Z005_RS16300.
- Dihydrolipolprotein + NAD+ => H+ + Lipoylprotein + NADH in the cytosol. glycine-cleavage complex (EC 1.8.1.4), encoded by (Z005_RS16310 and Z005_RS16305) or (Z005_RS16305 and unknown genes.
- L-serine + 5,6,7,8-Tetrahydrofolate <=> Glycine + H2O + 5,10-Methylenetetrahydrofolate in the cytosol. Glycine Hydroxymethyltransferase, Reversible (EC 2.1.2.1), encoded by Z005_RS12380.
- Acetyl-CoA + Glycine => L-2-amino-3-oxobutanoic acid + CoA in the cytosol. glycine C-acetyltransferase irreversible, encoded by Z005_RS11250.
- NAD+ + L-threonine => L-2-amino-3-oxobutanoic acid + H+ + NADH in the cytosol. L-threonine dehydrogenase (EC 1.1.1.103), encoded by Z005_RS11245.
- L-threonine => 2-Oxobutanoate + Ammonium in the cytosol. L-Threonine Deaminase (EC 4.3.1.19), encoded by Z005_RS00705 or Z005_RS20095.
- 3-Phospho-D-glycerate + NAD+ <=> 3-phosphonatooxypyruvate(3-) + H+ + NADH in the cytosol. 3-Phospho-D-glycerateNAD+ 2-oxidoreductase (EC 1.1.1.95), encoded by Z005_RS16255.
- 3-phosphonatooxypyruvate(3-) + L-glutamate => 2-Oxoglutarate + O-Phospho-L-serine in the cytosol. Phosphoserine Transaminase (EC 2.6.1.52), encoded by Z005_RS17765.
- H2O + O-Phospho-L-serine => phosphate + L-serine in the cytosol. Phosphoserine Phosphatase (L-Serine) (EC 3.1.3.3), encoded by Z005_RS02845 or Z005_RS13680 or Z005_RS02840.

Subsystem: Glycine, serine, alanine, and threonine metabolism